A KEGG organism pathway
Organism: Salicibibacter halophilus (Prokaryotes > Bacteria > Bacilli > Salicibibacter)
Derived from the reference map by orthology, which does not show that the pathway is active here.

[Genes]
  EPH95_12065: undecaprenyl/decaprenyl-phosphate alpha-N-acetylglucosaminyl 1-phosphate transferase [K02851; EC 2.7.8.33, 2.7.8.35]
  cysE (EPH95_10270): serine O-acetyltransferase [K00640; EC 2.3.1.30]

This pathway is Exopolysaccharide biosynthesis - Salicibibacter halophilus.
KEGG pathway sale00543
Class: Metabolism > Glycan biosynthesis and metabolism
